# Naphthalene degradation - Pendulispora albinea
KEGG pathway palj00626
Organism: Pendulispora albinea (Prokaryotes > Bacteria > Myxococcota > Pendulispora)
Derived from the reference map by orthology, which does not show that the pathway is active here.
Only part of this genome's gene assignments is listed here.
Class: Metabolism > Xenobiotics biodegradation and metabolism

Reactions
  1-Hydroxymethylnaphthalene => 1-Naphthaldehyde. 1-Hydroxymethylnaphthalene + NAD+ <=> 1-Naphthaldehyde + NADH + H+ (R06917, EC 1.1.1.1). Catalysed by alcohol dehydrogenase, propanol-preferring: LZC94_09325.
  (2-Naphthyl)methanol => 2-Naphthaldehyde. (2-Naphthyl)methanol + NAD+ <=> 2-Naphthaldehyde + NADH + H+ (R06927, EC 1.1.1.1). Catalysed by alcohol dehydrogenase, propanol-preferring: LZC94_09325.
